A KEGG organism pathway
Organism: Opacimonas immobilis (Prokaryotes > Bacteria > other Gammaproteobacteria > Opacimonas)
The steps and any description are KEGG's general ones. This genome's genes are matched to them by orthology.
Only part of this genome's gene assignments is listed here.

[Reaction sequence 1 (genes listed for only part of it)]
1. GTP => Formamidopyrimidine nucleoside triphosphate. GTP + H2O <=> Formamidopyrimidine nucleoside triphosphate (R00428, EC 3.5.4.16). Catalysed by GTP cyclohydrolase IA: folE (ACM613_04230).
2. Formamidopyrimidine nucleoside triphosphate => 2,5-Diaminopyrimidine nucleoside triphosphate. Formamidopyrimidine nucleoside triphosphate + H2O <=> 2,5-Diaminopyrimidine nucleoside triphosphate + Formate (R05046, EC 3.5.4.16). Catalysed by GTP cyclohydrolase IA: folE.
3. 2,5-Diaminopyrimidine nucleoside triphosphate <=> 2,5-Diamino-6-(5'-triphosphoryl-3',4'-trihydroxy-2'-oxopentyl)-amino-4-oxopyrimidine (R05048, EC 3.5.4.16). Catalysed by GTP cyclohydrolase IA: folE.
4. 2,5-Diamino-6-(5'-triphosphoryl-3',4'-trihydroxy-2'-oxopentyl)-amino-4-oxopyrimidine => 7,8-Dihydroneopterin 3'-triphosphate. 7,8-Dihydroneopterin 3'-triphosphate + H2O <=> 2,5-Diamino-6-(5'-triphosphoryl-3',4'-trihydroxy-2'-oxopentyl)-amino-4-oxopyrimidine (R04639, EC 3.5.4.16). Catalysed by GTP cyclohydrolase IA: folE.
5. 7,8-Dihydroneopterin 3'-triphosphate => Dihydroneopterin phosphate. 7,8-Dihydroneopterin 3'-triphosphate + H2O <=> Dihydroneopterin phosphate + Diphosphate (R04638, EC 3.6.1.67). Catalysed by dihydroneopterin triphosphate diphosphatase: nudB (ACM613_11360).
6. Dihydroneopterin phosphate => 7,8-Dihydroneopterin. Reaction R04621.
7. 7,8-Dihydroneopterin => 6-(Hydroxymethyl)-7,8-dihydropterin. 7,8-Dihydroneopterin <=> Glycolaldehyde + 6-(Hydroxymethyl)-7,8-dihydropterin (R03504, EC 4.1.2.25). Catalysed by 7,8-dihydroneopterin aldolase/epimerase/oxygenase: folB (ACM613_05105).
8. 6-(Hydroxymethyl)-7,8-dihydropterin => 6-Hydroxymethyl-7,8-dihydropterin diphosphate. ATP + 6-(Hydroxymethyl)-7,8-dihydropterin <=> AMP + 6-Hydroxymethyl-7,8-dihydropterin diphosphate (R03503, EC 2.7.6.3). Catalysed by 2-amino-4-hydroxy-6-hydroxymethyldihydropteridine diphosphokinase: folK (ACM613_04410), folK (ACM613_05110).
9. From the product of step 7: 6-(Hydroxymethyl)-7,8-dihydropterin => Dihydropteroate. 6-(Hydroxymethyl)-7,8-dihydropterin + 4-Aminobenzoate <=> Dihydropteroate + H2O (R03066, EC 2.5.1.15). Catalysed by dihydropteroate synthase: folP (ACM613_10420).
10. From the product of step 8: 6-Hydroxymethyl-7,8-dihydropterin diphosphate => Dihydropteroate. 6-Hydroxymethyl-7,8-dihydropterin diphosphate + 4-Aminobenzoate <=> Diphosphate + Dihydropteroate (R03067, EC 2.5.1.15). Catalysed by dihydropteroate synthase: folP.
11. Dihydropteroate => Dihydrofolate. Reaction R02237.
12. Dihydrofolate <=> Tetrahydrofolate. Tetrahydrofolate + NAD+ <=> Dihydrofolate + NADH + H+ (R00936, EC 1.5.1.3). Catalysed by dihydrofolate reductase: folA (ACM613_04990); dihydromonapterin reductase / dihydrofolate reductase: folM (ACM613_04225). Alternatively: Tetrahydrofolate + NADP+ <=> Dihydrofolate + NADPH + H+ (R00939, EC 1.5.1.3). Catalysed by dihydrofolate reductase: folA; dihydromonapterin reductase / dihydrofolate reductase: folM.

[Reaction sequence 2 (genes listed for only part of it)]
1. GTP => Formamidopyrimidine nucleoside triphosphate. Reaction R00428 (folE), as in step 1 of reaction sequence 1.
2. Formamidopyrimidine nucleoside triphosphate => 2,5-Diaminopyrimidine nucleoside triphosphate. Reaction R05046 (folE), as in step 2 of reaction sequence 1.
3. 2,5-Diaminopyrimidine nucleoside triphosphate => 2,5-Diamino-6-(5'-triphosphoryl-3',4'-trihydroxy-2'-oxopentyl)-amino-4-oxopyrimidine. Reaction R05048 (folE), as in step 3 of reaction sequence 1.
4. 2,5-Diamino-6-(5'-triphosphoryl-3',4'-trihydroxy-2'-oxopentyl)-amino-4-oxopyrimidine => 7,8-Dihydroneopterin 3'-triphosphate. Reaction R04639 (folE), as in step 4 of reaction sequence 1.
5. 7,8-Dihydroneopterin 3'-triphosphate => 6-Carboxy-5,6,7,8-tetrahydropterin. Reaction R09959.
6. 6-Carboxy-5,6,7,8-tetrahydropterin => 7-Carboxy-7-carbaguanine. 6-Carboxy-5,6,7,8-tetrahydropterin <=> 7-Carboxy-7-carbaguanine + Ammonia (R10002, EC 4.3.99.3). Catalysed by 7-carboxy-7-deazaguanine synthase: queE (ACM613_07175).
7. 7-Carboxy-7-carbaguanine => 7-Cyano-7-carbaguanine. 2 ATP + Ammonia + 7-Carboxy-7-carbaguanine <=> 2 AMP + 2 Diphosphate + 7-Cyano-7-carbaguanine (R09978, EC 6.3.4.20). Catalysed by 7-cyano-7-deazaguanine synthase: queC (ACM613_07170).
8. 7-Cyano-7-carbaguanine => 7-Aminomethyl-7-carbaguanine. 7-Aminomethyl-7-carbaguanine + 2 NADP+ <=> 7-Cyano-7-carbaguanine + 2 NADPH + 2 H+ (R07605, EC 1.7.1.13). Catalysed by 7-cyano-7-deazaguanine reductase: queF (ACM613_11580).

[Further reactions]
GTP => 2,5-Diamino-6-(5-phospho-D-ribosylamino)pyrimidin-4(3H)-one. GTP + 4 H2O <=> Formate + 2,5-Diamino-6-(5-phospho-D-ribosylamino)pyrimidin-4(3H)-one + 2 Orthophosphate (R00425, EC 3.5.4.25). Catalysed by GTP cyclohydrolase II: ribA (ACM613_03830); 3,4-dihydroxy 2-butanone 4-phosphate synthase / GTP cyclohydrolase II: ribBA (ACM613_06565).
GTP => (8S)-3',8-Cyclo-7,8-dihydroguanosine 5'-triphosphate. GTP + S-Adenosyl-L-methionine + Reduced acceptor <=> (8S)-3',8-Cyclo-7,8-dihydroguanosine 5'-triphosphate + 5'-Deoxyadenosine + L-Methionine + Acceptor (R09394, EC 4.1.99.22). Catalysed by GTP 3',8-cyclase: moaA (ACM613_03015).
(8S)-3',8-Cyclo-7,8-dihydroguanosine 5'-triphosphate => Precursor Z. (8S)-3',8-Cyclo-7,8-dihydroguanosine 5'-triphosphate + H2O <=> Precursor Z + Diphosphate (R11372, EC 4.6.1.17). Catalysed by cyclic pyranopterin monophosphate synthase: moaC (ACM613_02985).
Molybdopterin => Adenylated molybdopterin. ATP + Molybdopterin <=> Diphosphate + Adenylated molybdopterin (R09726, EC 2.7.7.75). Catalysed by molybdopterin adenylyltransferase: moaB (ACM613_02980).
7,8-Dihydroneopterin 3'-triphosphate <=> 7,8-Dihydromonapterin 3'-triphosphate (R11082, EC 5.1.99.7). Catalysed by D-erythro-7,8-dihydroneopterin triphosphate epimerase: folX (ACM613_09815).
7,8-Dihydroneopterin => 7,8-Dihydroxanthopterin. 7,8-Dihydroneopterin + Oxygen <=> 7,8-Dihydroxanthopterin + Formate + Glycolaldehyde (R11037, EC 1.13.11.81). Catalysed by 7,8-dihydroneopterin aldolase/epimerase/oxygenase: folB.
7,8-Dihydroneopterin <=> 7,8-Dihydromonapterin (R11073, EC 5.1.99.8). Catalysed by 7,8-dihydroneopterin aldolase/epimerase/oxygenase: folB.
7,8-Dihydromonapterin => 5,6,7,8-Tetrahydromonapterin. 5,6,7,8-Tetrahydromonapterin + NADP+ <=> 7,8-Dihydromonapterin + NADPH + H+ (R11019, EC 1.5.1.50). Catalysed by dihydromonapterin reductase / dihydrofolate reductase: folM.
Dihydrofolate <=> Folate. Dihydrofolate + NAD+ <=> Folate + NADH + H+ (R02235, EC 1.5.1.3). Catalysed by dihydrofolate reductase: folA.
Folate => Tetrahydrofolate. Tetrahydrofolate + 2 NAD+ <=> Folate + 2 NADH + 2 H+ (R00937, EC 1.5.1.3). Catalysed by dihydrofolate reductase: folA.
Folate => Tetrahydrofolate. Tetrahydrofolate + 2 NADP+ <=> Folate + 2 NADPH + 2 H+ (R00940, EC 1.5.1.3). Catalysed by dihydrofolate reductase: folA.
Dihydrofolate <=> Folate. Dihydrofolate + NADP+ <=> Folate + NADPH + H+ (R02236, EC 1.5.1.3). Catalysed by dihydrofolate reductase: folA.
7,8-Dihydrobiopterin => Tetrahydrobiopterin. Tetrahydrobiopterin + NADP+ <=> 7,8-Dihydrobiopterin + NADPH + H+ (R11765, EC 1.5.1.3). Catalysed by dihydrofolate reductase: folA.
Chorismate => 4-Amino-4-deoxychorismate. Chorismate + L-Glutamine <=> 4-Amino-4-deoxychorismate + L-Glutamate (R01716, EC 2.6.1.85). Catalysed by para-aminobenzoate synthetase component I: pabB (ACM613_08305).
4-Amino-4-deoxychorismate => 4-Aminobenzoate. 4-Amino-4-deoxychorismate <=> 4-Aminobenzoate + Pyruvate (R05553, EC 4.1.3.38). Catalysed by 4-amino-4-deoxychorismate lyase: pabC (ACM613_08170).

This pathway is Folate biosynthesis - Opacimonas immobilis.
KEGG pathway oim00790
Class: Metabolism > Metabolism of cofactors and vitamins
